Fatty acid beta-oxidation in Oceanobacillus sojae

Class: Lipid metabolism. Proteins placed by automatic annotation (unreviewed entries).

Member: 3-hydroxyacyl-CoA dehydrogenase (EC 1.1.1.35). Genes: OSO01_21010 (A0A511ZIU2)
  a (3S)-3-hydroxyacyl-CoA + NAD(+) = a 3-oxoacyl-CoA + NADH + H(+) [RHEA:22432]
